EMBL GEMs Fictibacillus macauensis ZFHKF 1: Cysteine Metabolism
Organism: Fictibacillus macauensis ZFHKF 1
12 reactions and 13 genes.
The model file names no subsystems; reactions are grouped by the subsystem or pathway that their identifiers have in BiGG, VMH, KEGG or MetaCyc, so a group may be only a fragment of its pathway.

reaction | equation | compartment | EC | gene rule | PMID
AMPTASECG: Alanyl aminopeptidase (cys-gly) | Cys-Gly + H2O → L-Cysteine + Glycine | cytosol | 3.4.13.18 | WP_007201659.1 or WP_007202157.1 or WP_007202314.1 or WP_007203378.1 | -
AHSERL4: Cysteine synthase  Thiosulfate | O-Acetyl-L-serine + Reduced thioredoxin + Thiosulfate ⇌ Acetate + L-Cysteine + H+ + Sulfite + Oxidized thioredoxin | cytosol | 2.5.1.47, 2.5.1.49, 4.2.99.8 | WP_007203395.1 | -
CYSDS: Cysteine Desulfhydrase | L-Cysteine + H2O → Hydrogen sulfide + Ammonium + Pyruvate | cytosol | 4.4.1.8 | WP_007202001.1 or WP_007203182.1 | -
CYSS: Cysteine synthase | O-Acetyl-L-serine + Hydrogen sulfide → Acetate + L-Cysteine + H+ | cytosol | 2.5.1.65 | WP_007202036.1 | -
CYSDSF: Cysteine desulfurase | L-Cysteine → L-Alanine + Sulfur | cytosol | - | WP_007202314.1 | -
CYSS_2: Cysteine synthase | O-Acetyl-L-serine + Hydrogen sulfide → Acetate + L-Cysteine | cytosol | 2.5.1.47, 2.5.1.65 | WP_007203395.1 | -
SADT2: Sulfate adenyltransferase | ATP + GTP + H2O + Sulfate → Adenosine 5'-phosphosulfate + GDP + Phosphate + Diphosphate | cytosol | 2.7.7.4 | WP_007203553.1 | -
ADSK: Adenylyl-sulfate kinase | Adenosine 5'-phosphosulfate + ATP → ADP + H+ + 3'-Phosphoadenylyl sulfate | cytosol | 2.7.1.25 | WP_007203685.1 | -
PAPSR: Phosphoadenylyl-sulfate reductase (thioredoxin) | 3'-Phosphoadenylyl sulfate + Reduced thioredoxin → 2 H+ + Adenosine 3',5'-bisphosphate + Sulfite + Oxidized thioredoxin | cytosol | 1.8.4.8 | WP_007200742.1 | -
BPNT: 3',5'-bisphosphate nucleotidase | H2O + Adenosine 3',5'-bisphosphate → AMP + Phosphate | cytosol | 3.1.3.7 | - | -
SERAT: Serine O-acetyltransferase | Acetyl-CoA + L-Serine ⇌ O-Acetyl-L-serine + CoA | cytosol | 2.3.1.30 | WP_040340714.1 | -
SLCYSS: O-acetyl-L-serine sulfhydrylase | O-Acetyl-L-serine + Thiosulfate → Acetate + S-Sulfo-L-cysteine | cytosol | 2.5.1.47 | WP_007202543.1 or WP_007203182.1 or WP_007203395.1 | -